A KEGG organism pathway
Organism: Cyanobacterium stanieri (Prokaryotes > Bacteria > Cyanobacteriota > Cyanobacterium)
Projected from a reference pathway through KEGG orthologs, so not all of it need apply to this organism.

## Reaction sequence 1
1. Pyruvate + Thiamin diphosphate => 2-(alpha-Hydroxyethyl)thiamine diphosphate. Pyruvate + Thiamin diphosphate <=> 2-(alpha-Hydroxyethyl)thiamine diphosphate + CO2 (R00014, EC 1.2.4.1). Catalysed by pyruvate dehydrogenase E1 component subunit alpha: Cyast_0334; pyruvate dehydrogenase E1 component subunit beta: Cyast_2247.
2. 2-(alpha-Hydroxyethyl)thiamine diphosphate + Enzyme N6-(lipoyl)lysine <=> [Dihydrolipoyllysine-residue acetyltransferase] S-acetyldihydrolipoyllysine + Thiamin diphosphate (R03270, EC 1.2.4.1). Catalysed by pyruvate dehydrogenase E1 component subunit alpha: Cyast_0334; pyruvate dehydrogenase E1 component subunit beta: Cyast_2247.
3. [Dihydrolipoyllysine-residue acetyltransferase] S-acetyldihydrolipoyllysine => Acetyl-CoA + Enzyme N6-(dihydrolipoyl)lysine. Acetyl-CoA + Enzyme N6-(dihydrolipoyl)lysine <=> CoA + [Dihydrolipoyllysine-residue acetyltransferase] S-acetyldihydrolipoyllysine (R02569, EC 2.3.1.12). Catalysed by pyruvate dehydrogenase E2 component (dihydrolipoyllysine-residue acetyltransferase): Cyast_2511.
- Alternative to steps 1-3: Pyruvate => Acetyl-CoA. Pyruvate + CoA + NAD+ <=> Acetyl-CoA + CO2 + NADH + H+ (R00209, EC 1.2.1.104). Catalysed by pyruvate dehydrogenase E1 component subunit alpha: Cyast_0334; pyruvate dehydrogenase E1 component subunit beta: Cyast_2247; dihydrolipoyl dehydrogenase: Cyast_2258; pyruvate dehydrogenase E2 component (dihydrolipoyllysine-residue acetyltransferase): Cyast_2511.
4. Enzyme N6-(dihydrolipoyl)lysine <=> Enzyme N6-(lipoyl)lysine. Enzyme N6-(dihydrolipoyl)lysine + NAD+ <=> Enzyme N6-(lipoyl)lysine + NADH + H+ (R07618, EC 1.8.1.4). Catalysed by dihydrolipoyl dehydrogenase: Cyast_2258.

## Reaction sequence 2
1. Octanoyl-[acp] => [Lipoyl-carrier protein E2]-N6-octanoyl-L-lysine. Octanoyl-[acp] + Lipoyl-carrier protein E2 <=> [Lipoyl-carrier protein E2]-N6-octanoyl-L-lysine + Acyl-carrier protein (R12427, EC 2.3.1.181). Catalysed by lipoyl(octanoyl) transferase: Cyast_2790.
2. [Lipoyl-carrier protein E2]-N6-octanoyl-L-lysine => Enzyme N6-(dihydrolipoyl)lysine. [Lipoyl-carrier protein E2]-N6-octanoyl-L-lysine + [Fe-S] cluster scaffold protein carrying a [4Fe-4S]2+ cluster + 2 S-Adenosyl-L-methionine + 2 Reduced [2Fe-2S] ferredoxin + 8 H+ <=> Enzyme N6-(dihydrolipoyl)lysine + [Fe-S] cluster scaffold protein + 2 Hydrogen sulfide + 4 Fe2+ + 2 L-Methionine + 2 5'-Deoxyadenosine + 2 Oxidized [2Fe-2S] ferredoxin (R12423, EC 2.8.1.8). Catalysed by lipoyl synthase: Cyast_0814, Cyast_2315.
3. From the substrate of step 1: Octanoyl-[acp] => [Glycine cleavage system H]-N6-octanoyl-L-lysine. Octanoyl-[acp] + Glycine cleavage system H <=> [Glycine cleavage system H]-N6-octanoyl-L-lysine + Acyl-carrier protein (R12428, EC 2.3.1.181). Catalysed by lipoyl(octanoyl) transferase: Cyast_2790.
4. [Glycine cleavage system H]-N6-octanoyl-L-lysine => Dihydrolipoylprotein. [Glycine cleavage system H]-N6-octanoyl-L-lysine + [Fe-S] cluster scaffold protein carrying a [4Fe-4S]2+ cluster + 2 S-Adenosyl-L-methionine + 2 Reduced [2Fe-2S] ferredoxin + 8 H+ <=> Dihydrolipoylprotein + [Fe-S] cluster scaffold protein + 2 Hydrogen sulfide + 4 Fe2+ + 2 L-Methionine + 2 5'-Deoxyadenosine + 2 Oxidized [2Fe-2S] ferredoxin (R12424, EC 2.8.1.8). Catalysed by lipoyl synthase: Cyast_0814, Cyast_2315.

## Reaction sequence 3
1. Glycine + Lipoylprotein <=> [Protein]-S8-aminomethyldihydrolipoyllysine + CO2 (R03425, EC 1.4.4.2). Catalysed by glycine cleavage system P protein (glycine dehydrogenase): Cyast_2111.
2. [Protein]-S8-aminomethyldihydrolipoyllysine + Tetrahydrofolate <=> Dihydrolipoylprotein + 5,10-Methylenetetrahydrofolate + Ammonia (R04125, EC 2.1.2.10). Catalysed by glycine cleavage system T protein (aminomethyltransferase): Cyast_1000.
3. Dihydrolipoylprotein <=> Lipoylprotein. Dihydrolipoylprotein + NAD+ <=> Lipoylprotein + NADH + H+ (R03815, EC 1.8.1.4). Catalysed by dihydrolipoyl dehydrogenase: Cyast_2258.
4. From the substrate of step 2: Glycine + Tetrahydrofolate => Ammonia + 5,10-Methylenetetrahydrofolate. Glycine + Tetrahydrofolate + NAD+ <=> 5,10-Methylenetetrahydrofolate + Ammonia + CO2 + NADH + H+ (R01221, EC 1.4.1.27). Catalysed by glycine cleavage system P protein (glycine dehydrogenase): Cyast_2111; dihydrolipoyl dehydrogenase: Cyast_2258; glycine cleavage system T protein (aminomethyltransferase): Cyast_1000; glycine cleavage system H protein: Cyast_0136.

## Further reactions
- (R)-Lipoate => Lipoyl-AMP. ATP + (R)-Lipoate <=> Diphosphate + Lipoyl-AMP (R07770, EC 6.3.1.20). Catalysed by lipoate---protein ligase: Cyast_1544.
- Octanoic acid => [Lipoyl-carrier protein E2]-N6-octanoyl-L-lysine. ATP + Octanoic acid + Lipoyl-carrier protein E2 <=> [Lipoyl-carrier protein E2]-N6-octanoyl-L-lysine + AMP + Diphosphate (R12429, EC 6.3.1.20). Catalysed by lipoate---protein ligase: Cyast_1544.
- (R)-Lipoate => Lipoylprotein. ATP + (R)-Lipoate + Glycine cleavage system H <=> Lipoylprotein + AMP + Diphosphate (R12433, EC 6.3.1.20). Catalysed by lipoate---protein ligase: Cyast_1544.
- Dihydrolipoate => Dihydrolipoyl-AMP. ATP + Dihydrolipoate <=> Dihydrolipoyl-AMP + Diphosphate (R12434). Catalysed by lipoate---protein ligase: Cyast_1544.
- (R)-Lipoate => Enzyme N6-(lipoyl)lysine. ATP + (R)-Lipoate + Lipoyl-carrier protein E2 <=> Enzyme N6-(lipoyl)lysine + AMP + Diphosphate (R12449, EC 6.3.1.20). Catalysed by lipoate---protein ligase: Cyast_1544.

This pathway is Lipoic acid metabolism - Cyanobacterium stanieri.
KEGG pathway csn00785
Class: Metabolism > Metabolism of cofactors and vitamins

## Modules complete in this genome
- Glycine cleavage system (M00621)
- Pyruvate oxidation, pyruvate => acetyl-CoA (M00307)
- Lipoic acid biosynthesis, plants and bacteria, octanoyl-ACP => dihydrolipoyl-E2/H (M00881)
